RNA polymerase in Candidatus Daviesbacteria bacterium

Genome GCA_016432425.1 (Other_Bacteria); 5 of 16 orthologous groups present.

- RpoA, DNA-directed RNA polymerase, alpha subunit/40 kD subunit (COG0202): HYW45_01250 (QQG43626.1, 301 aa)
- RpoB, DNA-directed RNA polymerase, beta subunit/140 kD subunit (COG0085): HYW45_01430 (QQG43662.1, 1121 aa)
- RpoC, DNA-directed RNA polymerase, beta' subunit/160 kD subunit (COG0086): HYW45_01425 (QQG43661.1, 1228 aa)
- RpoD, DNA-directed RNA polymerase, sigma subunit (sigma70/sigma32) (COG0568): HYW45_02090 (QQG43786.1, 366 aa)
- RpoE, DNA-directed RNA polymerase specialized sigma subunit, sigma24 family (COG1595): HYW45_02155 (QQG42996.1, 182 aa)
Not found in this genome: RpoE (COG3343), RpoEps (COG5503), RpoF (COG1460), RpoN (COG1508), RpoZ (COG1758), FliA (COG1191), RPB5 (COG2012), RPB7 (COG1095), RPB9 (COG1594), RPB11 (COG1761), RPC10 (COG1996)
